DUMP biosynthesis in Brenneria roseae subsp. americana

Class: Pyrimidine metabolism. Proteins placed by automatic annotation (unreviewed entries).

Sub-pathway: dUMP from dCTP (dUTP route)
Step 1 of 2: dCTP deaminase (EC 3.5.4.13). Genes: dcd (B4923_06975, A0A2U1TWD2)
  dCTP + H2O + H(+) = dUTP + NH4(+) [RHEA:22680]
Step 2 of 2: dUTP diphosphatase (EC 3.6.1.23). Genes: dut (B4923_10495, A0A2U1TS76)
  dUTP + H2O = dUMP + diphosphate + H(+) [RHEA:10248]
